Pathway: Caffeine metabolism - Panthera uncia (snow leopard)
KEGG pathway puc00232
Organism: Panthera uncia (snow leopard) (Eukaryotes > Animals > Mammals > Carnivora)
The steps and any description are KEGG's general ones. This genome's genes are matched to them by orthology.
Class: Metabolism > Biosynthesis of other secondary metabolites

Reactions:
- Caffeine => 1,7-Dimethylxanthine. Caffeine + NADPH + Oxygen + H+ <=> 1,7-Dimethylxanthine + NADP+ + Formaldehyde + H2O (R07939, EC 1.14.14.1). Catalysed by cytochrome P450 family 1 subfamily A2: 125910173.
- 1-Methylxanthine => 1-Methyluric acid. 1-Methylxanthine + H2O + Oxygen <=> 1-Methyluric acid + Hydrogen peroxide (R07942, EC 1.17.3.2). Catalysed by xanthine dehydrogenase/oxidase: 125917080.
- 1,3,7-Trimethyluric acid => 3,6,8-Trimethylallantoin. 1,3,7-Trimethyluric acid + Oxygen + 2 H2O <=> 3,6,8-Trimethylallantoin + CO2 + Hydrogen peroxide (R07981, EC 1.7.3.3). Catalysed by urate oxidase: 125912460.
- 1,7-Dimethylxanthine <=> 5-Acetylamino-6-formylamino-3-methyluracil (R07940, EC 2.3.1.5). Catalysed by arylamine N-acetyltransferase: 125923850.
- 1,7-Dimethylxanthine <=> 1-Methylxanthine (R07943, EC 1.14.14.1). Catalysed by cytochrome P450 family 1 subfamily A2: 125910173.
- 1,7-Dimethylxanthine <=> 1,7-Dimethyluric acid (R07945, EC 1.14.14.1). Catalysed by cytochrome P450 family 1 subfamily A2: 125910173.
- 1,7-Dimethylxanthine => 1,7-Dimethyluric acid. 1,7-Dimethylxanthine + Oxygen + H2O <=> 1,7-Dimethyluric acid + Hydrogen peroxide (R07977, EC 1.17.3.2). Catalysed by xanthine dehydrogenase/oxidase: 125917080.
- Theobromine => 3,7-Dimethyluric acid. Theobromine + H2O + Oxygen <=> 3,7-Dimethyluric acid + Hydrogen peroxide (R07978, EC 1.17.3.2). Catalysed by xanthine dehydrogenase/oxidase: 125917080.
- 7-Methylxanthine => 7-Methyluric acid. 7-Methylxanthine + Oxygen + H2O <=> 7-Methyluric acid + Hydrogen peroxide (R07979, EC 1.17.3.2). Catalysed by xanthine dehydrogenase/oxidase: 125917080.
